# Vesicle trafficking > multi-pathway trafficking regulation > vesicle tethering > Golgin-mediated tethering > golgin (GC6)

Organism: Physcomitrium patens
Source: MapMan bin assignment (MapMan store resource 542)

Genes assigned to this bin (1):
- pp3c3_27420v3.1

Identifier: 22.5.2.10.7
Parent bin: Vesicle trafficking > multi-pathway trafficking regulation > vesicle tethering > Golgin-mediated tethering
